Carbohydrate-active enzymes of one genome, by CAZy family (locus or protein name [GenBank protein]).
Glycoside Hydrolases (GH) in 2 proteins; GlycosylTransferases (GT) in 8 proteins; Carbohydrate Esterases (CE) in 1 proteins

GH19 (1): ECU09_1320 [AGE96502.1]
GH37 (1): ECU02_1370 [CAD25166.1]
GT2 (2): ECU01_1390 [CAD25012.1]; ECU04_1060 [CAD25294.1]
GT4 (1): ECU09_1210 [CAD27091.1]
GT15 (1): ECU04_1130 [CAD25301.1]
GT20 (2): ECU01_0800 [CAD24950.1]; ECU01_0870 [CAD24957.1]
GT39 (1): ECU02_1300 [CAD25159.1]
GT76 (1): ECU09_0560 [CAD27028.2]
CEnc (1): cell-wall active enzyme (EcCDA;ECU11_0510) [CAD25961.1]

This is Encephalitozoon cuniculi GB-M1.